Pathway: Bacterial secretion system - Candidatus Arthromitus sp. SFB-rat-Yit
KEGG pathway asb03070
Organism: Candidatus Arthromitus sp. SFB-rat-Yit (Prokaryotes > Bacteria > Clostridia > Neoarthromitus)
Genes are placed on KEGG's reference pathway by orthology. The organism may not use every step.
Class: Environmental Information Processing > Membrane transport

Gram-negative bacteria secrete a wide range of proteins whose functions include biogenesis of organelles, such as pilli and flagella, nutrient acquisition, virulence, and efflux of drugs and other toxins. Six distinct secretion systems have been shown to mediate protein export through the inner and outer membranes of Gram-negative bacteria. These pathways are highly conserved throughout the Gram-negative bacterial species. In Gram-positive bacteria, secreted proteins are commonly translocated across the single membrane by the Sec pathway or the two-arginine (Tat) pathway.

Genes
  RATSFB_0356: general secretion pathway protein G [K02456]
  secD (RATSFB_0721): protein-export membrane protein SecD [K03072]
  secF (RATSFB_0720): preprotein translocase subunit SecF [K03074]
  secE (RATSFB_1238): preprotein translocase subunit SecE [K03073]
  secG (RATSFB_0138): preprotein translocase subunit SecG [K03075]
  secY (RATSFB_1205): preprotein translocase, SecY subunit [K03076]
  yajC (RATSFB_0725): preprotein translocase subunit YajC [K03210]
  oxaA (RATSFB_1343): putative membrane protein OxaA [K03217]
  secA (RATSFB_1094): preprotein translocase, SecA subunit [K03070; EC 7.4.2.8]
  ftsY (RATSFB_0562): signal recognition particle-docking protein FtsY [K03110]
  ffh (RATSFB_0564): signal recognition particle protein [K03106; EC 3.6.5.4]
